Phosphatidylglycerol biosynthesis in Clostridium fallax

Class: Phospholipid metabolism. Proteins placed by automatic annotation (unreviewed entries).

Sub-pathway: phosphatidylglycerol from CDP-diacylglycerol
Step 1 of 2: CDP-diacylglycerol--glycerol-3-phosphate 1-phosphatidyltransferase (EC 2.7.8.5). Genes: SAMN05443638_106134 (A0A1M4V494)
  a CDP-1,2-diacyl-sn-glycerol + sn-glycerol 3-phosphate = a 1,2-diacyl-sn-glycero-3-phospho-(1'-sn-glycero-3'-phosphate) + CMP + H(+) [RHEA:12593]
